Urate degradation in Paenibacillus algorifonticola

Class: Purine metabolism. Proteins placed by automatic annotation (unreviewed entries).

Sub-pathway: (S)-allantoin from urate
Step 1 of 3: factor independent urate hydroxylase (EC 1.7.3.3). Genes: SAMN04487969_101564 (A0A1I1YMG4)
  urate + O2 + H2O = 5-hydroxyisourate + H2O2 [RHEA:21368]
Step 3 of 3: 2-oxo-4-hydroxy-4-carboxy-5-ureidoimidazoline decarboxylase (EC 4.1.1.97). Genes: SAMN04487969_101563 (A0A1I1YJF0)
  5-hydroxy-2-oxo-4-ureido-2,5-dihydro-1H-imidazole-5-carboxylate + H(+) = (S)-allantoin + CO2 [RHEA:26301]
